Gut microbiome atlas model msp_0769: Biotin metabolism
Organism: Agathobaculum butyriciproducens (metagenomic species pangenome msp_0769)
3 reactions.
The model file names no subsystems; reactions are grouped by the subsystem or pathway that their identifiers have in BiGG, VMH, KEGG or MetaCyc, so a group may be only a fragment of its pathway.

1. Biotin:CoA ligase (AMP-forming) (rxn00792), EC 6.2.1.11, 6.3.4.9, 6.3.4.10, 6.3.4.11, 6.3.4.15
   PPi + Biotinyl-5-AMP → ATP + H+ + BIOT  (cytosol)

2. 7,8-Diaminononanoate:carbon-dioxide cyclo-ligase (rxn02277), EC 6.3.3.3
   ATP + CO2 + 7-8-Diaminononanoate → ADP + Phosphate + 3 H+ + Dethiobiotin  (cytosol)

3. Biotinyl-5'-AMP:apo-[carboxylase] ligase (AMP-forming) (rxn06864), EC 6.3.4.9, 6.3.4.10, 6.3.4.11, 6.3.4.15
   Biotinyl-5-AMP + Apo-[carboxylase] → AMP + Holo-[carboxylase]  (cytosol)